A KEGG organism pathway
Organism: Dendrobium catenatum (Eukaryotes > Plants > Monocots > Orchid family)
Derived from the reference map by orthology, which does not show that the pathway is active here.

Reaction sequence 1 (genes listed for only part of it)
(1) Glycine + NAD+ => ADP-5-ethyl-4-methylthiazole-2-carboxylate. NAD+ + Glycine + [Protein]-L-cysteine <=> ADP-5-ethyl-4-methylthiazole-2-carboxylate + Nicotinamide + [Protein]-dehydroalanine + 3 H2O (R10685, EC 2.4.2.60). Catalysed by cysteine-dependent adenosine diphosphate thiazole synthase: 110108175.
(2) ADP-5-ethyl-4-methylthiazole-2-carboxylate => 2-(2-Carboxy-4-methylthiazol-5-yl)ethyl phosphate. Reaction R10711. No gene is listed for this step.
(3) New starting compound: Aminoimidazole ribotide => 4-Amino-2-methyl-5-(phosphooxymethyl)pyrimidine. Aminoimidazole ribotide + S-Adenosyl-L-methionine <=> 4-Amino-2-methyl-5-(phosphooxymethyl)pyrimidine + 5'-Deoxyadenosine + L-Methionine + Formate + CO (R03472, EC 4.1.99.17). Catalysed by phosphomethylpyrimidine synthase: 110113539.
(4) 4-Amino-2-methyl-5-(phosphooxymethyl)pyrimidine => 4-Amino-5-hydroxymethyl-2-methylpyrimidine diphosphate. ATP + 4-Amino-2-methyl-5-(phosphooxymethyl)pyrimidine <=> ADP + 4-Amino-5-hydroxymethyl-2-methylpyrimidine diphosphate (R04509, EC 2.7.4.7). Catalysed by hydroxymethylpyrimidine kinase / phosphomethylpyrimidine kinase / thiamine-phosphate diphosphorylase: 110115960.
(5) 4-Amino-5-hydroxymethyl-2-methylpyrimidine diphosphate + 2-(2-Carboxy-4-methylthiazol-5-yl)ethyl phosphate => Thiamin monophosphate. 4-Amino-5-hydroxymethyl-2-methylpyrimidine diphosphate + 2-(2-Carboxy-4-methylthiazol-5-yl)ethyl phosphate <=> Thiamin monophosphate + Diphosphate + CO2 (R10712, EC 2.5.1.3). Catalysed by hydroxymethylpyrimidine kinase / phosphomethylpyrimidine kinase / thiamine-phosphate diphosphorylase: 110115960.
(6) Thiamin monophosphate => Thiamine. Thiamin monophosphate + H2O <=> Thiamine + Orthophosphate (R02135, EC 3.1.3.100). Catalysed by ribosome biogenesis GTPase / thiamine phosphate phosphatase: 110110482, 110112992; thiamine phosphate phosphatase / amino-HMP aminohydrolase: 110097356.
(7) Thiamine => Thiamin diphosphate. ATP + Thiamine <=> AMP + Thiamin diphosphate (R00619, EC 2.7.6.2). Catalysed by thiamine pyrophosphokinase: 110092083, 110109475.

Reaction sequence 2
(1) 5-(2-Hydroxyethyl)-4-methylthiazole => 4-Methyl-5-(2-phosphooxyethyl)thiazole. ATP + 5-(2-Hydroxyethyl)-4-methylthiazole <=> ADP + 4-Methyl-5-(2-phosphooxyethyl)thiazole (R04448, EC 2.7.1.50). Catalysed by hydroxyethylthiazole kinase: 110099688.
(2) New starting compound: 4-Amino-5-hydroxymethyl-2-methylpyrimidine => 4-Amino-2-methyl-5-(phosphooxymethyl)pyrimidine. ATP + 4-Amino-5-hydroxymethyl-2-methylpyrimidine <=> ADP + 4-Amino-2-methyl-5-(phosphooxymethyl)pyrimidine (R03471, EC 2.7.1.49). Catalysed by hydroxymethylpyrimidine kinase / phosphomethylpyrimidine kinase / thiamine-phosphate diphosphorylase: 110115960.
(3) 4-Amino-2-methyl-5-(phosphooxymethyl)pyrimidine => 4-Amino-5-hydroxymethyl-2-methylpyrimidine diphosphate. Reaction R04509 (110115960), as in step 4 of reaction sequence 1.
(4) 4-Amino-5-hydroxymethyl-2-methylpyrimidine diphosphate + 4-Methyl-5-(2-phosphooxyethyl)thiazole => Thiamin monophosphate. 4-Amino-5-hydroxymethyl-2-methylpyrimidine diphosphate + 4-Methyl-5-(2-phosphooxyethyl)thiazole <=> Diphosphate + Thiamin monophosphate (R03223, EC 2.5.1.3). Catalysed by hydroxymethylpyrimidine kinase / phosphomethylpyrimidine kinase / thiamine-phosphate diphosphorylase: 110115960.

Further reactions
Thiamin diphosphate => Thiamin monophosphate. Thiamin diphosphate + H2O <=> Thiamin monophosphate + Orthophosphate (R00615, EC 3.6.1.15, 3.6.1.-). Catalysed by nucleoside-triphosphatase: 110114834, 110100416; ribosome biogenesis GTPase / thiamine phosphate phosphatase: 110110482, 110112992.
Thiamin diphosphate => Thiamin triphosphate. Thiamin diphosphate + ADP <=> Thiamin triphosphate + AMP (R11319, EC 2.7.4.3). Catalysed by adenylate kinase: 110103996, 110098620, 110103706, 110103085, 110112157, 110109779, 110112637.
4-Amino-5-aminomethyl-2-methylpyrimidine => 4-Amino-5-hydroxymethyl-2-methylpyrimidine. 4-Amino-5-aminomethyl-2-methylpyrimidine + H2O <=> 4-Amino-5-hydroxymethyl-2-methylpyrimidine + Ammonia (R09993, EC 3.5.99.-). Catalysed by thiamine phosphate phosphatase / amino-HMP aminohydrolase: 110097356.
D-Glyceraldehyde 3-phosphate + Pyruvate => 1-Deoxy-D-xylulose 5-phosphate. Pyruvate + D-Glyceraldehyde 3-phosphate <=> 1-Deoxy-D-xylulose 5-phosphate + CO2 (R05636, EC 2.2.1.7). Catalysed by 1-deoxy-D-xylulose-5-phosphate synthase: 110103969, 110098449.
[Enzyme]-cysteine + L-Cysteine => [Enzyme]-S-sulfanylcysteine. [Enzyme]-cysteine + L-Cysteine <=> [Enzyme]-S-sulfanylcysteine + L-Alanine (R07460, EC 2.8.1.7). Catalysed by cysteine desulfurase: 110107158.

Name of this pathway: Thiamine metabolism - Dendrobium catenatum
KEGG pathway dct00730
Class: Metabolism > Metabolism of cofactors and vitamins

Modules complete in this genome
Thiamine biosynthesis, plants, AIR (+ NAD+) => TMP/thiamine/TPP (M00897)
Thiamine salvage pathway, HMP/HET => TMP (M00899)
